Solute transport > channels > mechanosensitive cation channel (MCA)
Solanum tuberosum, MapMan bin assignment (PLAZA 5.0)

Identifier: 24.3.6
Parent bin: Solute transport > channels

Genes assigned to this bin (3):
- LOC102579783 (protein MID1-COMPLEMENTING ACTIVITY 1-like)
- LOC102582034 (protein MID1-COMPLEMENTING ACTIVITY 1)
- LOC102601323 (protein MID1-COMPLEMENTING ACTIVITY 1-like)
